DNA damage response > photoreactivation
Carica papaya, MapMan bin assignment (PLAZA 5.0)

Identifier: 14.9
Parent bin: DNA damage response
Child terms with annotated genes: DNA damage response > photoreactivation > 6-4-type photolyase (UVR3) (1); DNA damage response > photoreactivation > class II photolyase (PHR1) (1)

DNA damage response > photoreactivation > 6-4-type photolyase (UVR3) (1):
Cpa.g.sc10.218

DNA damage response > photoreactivation > class II photolyase (PHR1) (1):
Cpa.g.sc29.82
